DTDP-L-rhamnose biosynthesis in Kaistia soli DSM 19436

Class: Carbohydrate biosynthesis. Proteins placed by automatic annotation (unreviewed entries).

Member: dTDP-4-dehydrorhamnose 3,5-epimerase (EC 5.1.3.13). Genes: SAMN02745157_1968 (A0A1M4ZZS9)
  dTDP-4-dehydro-6-deoxy-alpha-D-glucose = dTDP-4-dehydro-beta-L-rhamnose [RHEA:16969]
Member: dTDP-4-dehydrorhamnose reductase (EC 1.1.1.133). Genes: SAMN02745157_1967 (A0A1M4ZZI5)
  dTDP-beta-L-rhamnose + NADP(+) = dTDP-4-dehydro-beta-L-rhamnose + NADPH + H(+) [RHEA:21796]
